One subsystem of EMBL GEMs Pseudonocardia asaccharolytica DSM 44247 NBRC 16224, a genome-scale metabolic model of Pseudonocardia asaccharolytica DSM 44247 NBRC 16224: 4 reactions.
The model file names no subsystems; reactions are grouped by the subsystem or pathway that their identifiers have in BiGG, VMH, KEGG or MetaCyc, so a group may be only a fragment of its pathway.

- Undecaprenyl phosphate + UDPgalactose -> UMP + Undecaprenyl-diphosphate-galactose in the cytosol. Galactosyltransferase LPS O antigen biosynthesis, no gene assigned.
- DTDP-L-rhamnose + Undecaprenyl-diphosphate-galactose -> DTDP + H+ + Undecaprenyl-diphosphate-galactose-rhamnose in the cytosol. Rhamnosyl transferase LPS O antigen biosynthesis, no gene assigned.
- GDP-D-mannose + Undecaprenyl-diphosphate-galactose-rhamnose -> GDP + H+ + Undecaprenyl-diphosphate-galactose-rhamnose-mannose in the cytosol. Mannosyl transferase LPS O antigen biosynthesis, no gene assigned.
- Undecaprenyl-diphosphate-galactose-rhamnose-mannose + CDP-abequose -> CDP + H+ + Undecaprenyl diphosphate galactose-rhamnose-mannose-abequose in the cytosol. Abequosyl transferase LPS O antigen biosynthesis, no gene assigned.

Subsystem: Lipopolysaccharide Biosynthesis / Recycling